# Bacterial chemotaxis - Paenibacillus algicola
KEGG pathway palo02030
Organism: Paenibacillus algicola (Prokaryotes > Bacteria > Bacilli > Paenibacillus)
Projected from a reference pathway through KEGG orthologs, so not all of it need apply to this organism.
Class: Cellular Processes > Cell motility

Chemotaxis is the process by which cells sense chemical gradients in their environment and then move towards more favorable conditions. In chemotaxis, events at the receptors control autophosphorylation of the CheA histidine kinase, and the phosphohistidine is the substrate for the response regulator CheY, which catalyzes the transfer of the phosphoryl group to a conserved aspartate. The resulting CheY-P can interact with the switch mechanism in the motor. This interaction causes a change in behavior, such as in direction or speed of rotation of flagella.

[Interactions and regulation (reference wiring, genes placed by orthology)]
E6C60_1092 [cheA]/E6C60_2377 [cheA]/E6C60_2489 [cheA] activates E6C60_2499 [cheY] and E6C60_1096 [cheB]/E6C60_2490 [cheB]/E6C60_0499 [cheBR] by phosphorylation.
E6C60_1096 [cheB]/E6C60_2490 [cheB]/E6C60_0499 [cheBR] activates and inhibits E6C60_0467 [mcp] group (E6C60_0467 [mcp], E6C60_0720 [mcp], E6C60_0901 [mcp], E6C60_0981 [mcp], E6C60_1094 [mcp], E6C60_1345 [mcp], E6C60_2241 [mcp], E6C60_2845 [mcp], E6C60_3844 [mcp], E6C60_3938 [mcp]) by demethylation.
E6C60_0467 [mcp] group activates the complex of E6C60_1093 [cheW]/E6C60_2488 [cheW] + E6C60_1092 [cheA]/E6C60_2377 [cheA]/E6C60_2489 [cheA].
E6C60_2499 [cheY] acts indirectly on the complex of E6C60_2500 [fliN] + E6C60_2501 [fliM] + E6C60_2512 [fliG].
E6C60_2499 [cheY] dissociates from E6C60_2487 [cheC].
E6C60_2487 [cheC] binds E6C60_2486 [cheD].
E6C60_2486 [cheD] activates E6C60_0467 [mcp] group.
The complex of E6C60_2500 [fliN] + E6C60_2501 [fliM] + E6C60_2512 [fliG] acts indirectly on the complex of E6C60_0095 [motA]/E6C60_3813 [motA] + E6C60_0094 [motB]/E6C60_3814 [motB].
E6C60_1095 [cheR] group (E6C60_1095 [cheR], E6C60_1850 [cheR], E6C60_3544 [cheR], E6C60_0499 [cheBR]) activates and inhibits E6C60_0467 [mcp] group by methylation.
E6C60_3423 [cheX] inhibits E6C60_2499 [cheY] by dephosphorylation.
E6C60_2500 [fliN] inhibits E6C60_2499 [cheY] by dephosphorylation.
D-Ribose activates E6C60_0590 [rbsB].

[Genes]
E6C60_0467: methyl-accepting chemotaxis sensory transducer [K03406]
E6C60_0720: methyl-accepting chemotaxis sensory transducer [K03406]
E6C60_0901: methyl-accepting chemotaxis protein [K03406]
E6C60_0981: methyl-accepting chemotaxis sensory transducer [K03406]
E6C60_1094: methyl-accepting chemotaxis sensory transducer [K03406]
E6C60_1345: methyl-accepting chemotaxis sensory transducer [K03406]
E6C60_2241: methyl-accepting chemotaxis protein [K03406]
E6C60_2845: methyl-accepting chemotaxis sensory transducer [K03406]
E6C60_3844: methyl-accepting chemotaxis sensory transducer [K03406]
E6C60_3938: methyl-accepting chemotaxis protein [K03406]
E6C60_0590: periplasmic-binding protein/LacI transcriptional regulator [K10439]
E6C60_1092: histidine kinase-, DNA gyrase B-, and HSP90-like ATPase family protein [K03407; EC 2.7.13.3]
E6C60_2377: multi-sensor hybrid histidine kinase [K03407; EC 2.7.13.3]
E6C60_2489: CheA signal transduction histidine kinase [K03407; EC 2.7.13.3]
E6C60_1093: CheW protein [K03408]
E6C60_2488: CheW protein [K03408]
E6C60_2499: response regulator [K03413]
E6C60_2487: CheC, inhibitor of MCP methylation [K03410]
E6C60_3423: CheC domain-containing protein [K03409]
E6C60_1096: response regulator [K03412; EC 3.1.1.61, 3.5.1.44]
E6C60_2490: protein-glutamate methylesterase [K03412; EC 3.1.1.61, 3.5.1.44]
E6C60_0499: signal transduction histidine kinase with CheB and CheR activity [K13924; EC 2.1.1.80, 3.1.1.61]
E6C60_2486: CheD, stimulates methylation of MCP protein [K03411; EC 3.5.1.44]
E6C60_1095: MCP methyltransferase, CheR-type [K00575; EC 2.1.1.80]
E6C60_1850: chemotaxis protein methyltransferase CheR [K00575; EC 2.1.1.80]
E6C60_3544: CheR-type MCP methyltransferase [K00575; EC 2.1.1.80]
E6C60_2512: flagellar motor switch protein G [K02410]
E6C60_2501: flagellar motor switch protein FliM [K02416]
E6C60_2500: CheC, inhibitor of MCP methylation / FliN fusion protein [K02417]
E6C60_0095: MotA/TolQ/ExbB proton channel [K02556]
E6C60_3813: MotA/TolQ/ExbB proton channel [K02556]
E6C60_0094: OmpA/MotB domain protein [K02557]
E6C60_3814: putative chemotaxis protein MotB [K02557]
